Pathway: Sirtuin mediated pathway
Species: Rattus rattus
Database: Rat Genome Database Pathway Ontology annotations
Description: Sirtuins belong to the class III deacetylases that carry out NAD-dependent deacetylation and other activities. They are sensors of NAD/NAM ratio and play important roles in cellular homeostasis.
Identifier: PW:0002584
Parent terms: is a nicotinamide adenine nucleotide utilization pathway
Evidence codes: ISO sequence orthology

Genes annotated directly (7):
- Sirt1 (sirtuin 1): ISO PMID:26785480
- Sirt2 (sirtuin 2): ISO PMID:26785480
- Sirt3 (sirtuin 3): ISO PMID:26785480
- Sirt4 (sirtuin 4): ISO PMID:26785480
- Sirt5 (sirtuin 5): ISO PMID:26785480
- Sirt6 (sirtuin 6): ISO PMID:26785480
- Sirt7 (sirtuin 7): ISO PMID:26785480
